Organism: Comamonas serinivorans. Proteins placed by automatic annotation (unreviewed entries).

Sub-pathway: CoA from (R)-pantothenate
Step 1 of 5: pantothenate kinase (EC 2.7.1.33). Genes: coaX (CCO03_19090, A0A1Y0ES33)
  (R)-pantothenate + ATP = (R)-4'-phosphopantothenate + ADP + H(+) [RHEA:16373]
Step 3 of 5: phosphopantothenoylcysteine decarboxylase (EC 4.1.1.36); phosphopantothenate--cysteine ligase (CTP) (EC 6.3.2.5). Genes: coaBC (CCO03_13235, A0A1Y0EQ08)
  N-[(R)-4-phosphopantothenoyl]-L-cysteine + H(+) = (R)-4'-phosphopantetheine + CO2 [RHEA:16793]
  (R)-4'-phosphopantothenate + L-cysteine + CTP = N-[(R)-4-phosphopantothenoyl]-L-cysteine + CMP + diphosphate + H(+) [RHEA:19397]
Step 4 of 5: pantetheine-phosphate adenylyltransferase (EC 2.7.7.3). Genes: coaD (CCO03_15175, A0A1Y0ETG6)
  (R)-4'-phosphopantetheine + ATP + H(+) = 3'-dephospho-CoA + diphosphate [RHEA:19801]
Step 5 of 5: dephospho-CoA kinase (EC 2.7.1.24). Genes: coaE (CCO03_15790, A0A1Y0EQK1)
  3'-dephospho-CoA + ATP = ADP + CoA + H(+) [RHEA:18245]

Pathway: coenzyme A biosynthesis (cofactor biosynthesis) in Comamonas serinivorans.
